LPS core biosynthesis in Pseudoalteromonas phenolica

Class: Bacterial outer membrane biogenesis. Proteins placed by automatic annotation (unreviewed entries).

Member: lipid IVA 3-deoxy-D-manno-octulosonic acid transferase (EC 2.4.99.12). Genes: PP2015_709 (A0A0S2JZ07)
  lipid IVA (E. coli) + CMP-3-deoxy-beta-D-manno-octulosonate = alpha-Kdo-(2->6)-lipid IVA (E. coli) + CMP + H(+) [RHEA:28066]
Member: 3-deoxy-D-manno-octulosonic acid kinase (EC 2.7.1.166). Genes: kdkA (PP2015_713, A0A0S2JYJ9)
  an alpha-Kdo-(2->6)-lipid IVA + ATP = a 4-O-phospho-alpha-Kdo-(2->6)-lipid IVA + ADP + H(+) [RHEA:74271]
